A KEGG organism pathway
Organism: Sphingobacterium sp. DR205 (Prokaryotes > Bacteria > Bacteroidota > Sphingobacterium)
Derived from the reference map by orthology, which does not show that the pathway is active here.

[Genes]
mfd (G6053_28930): transcription-repair coupling factor [K03723; EC 5.6.2.4]
uvrA (G6053_00790): excinuclease ABC subunit UvrA [K03701]
uvrA (G6053_28130): excinuclease ABC subunit UvrA [K03701]
uvrB (G6053_03375): excinuclease ABC subunit UvrB [K03702]
G6053_27255: excinuclease ABC subunit C [K03703]
G6053_05780: UvrD-helicase domain-containing protein [K03657; EC 5.6.2.4]
polA (G6053_30010): DNA polymerase I [K02335; EC 2.7.7.7]
ligA (G6053_05585): NAD-dependent DNA ligase LigA [K01972; EC 6.5.1.2]

Name of this pathway: Nucleotide excision repair - Sphingobacterium sp. DR205
KEGG pathway spdr03420
Class: Genetic Information Processing > Replication and repair
